Organism: Gallus gallus

Ligands in cell-cell communication lists:
IL12A: listed by ConnectomeDB2025; inferred from the human pair; PMID 22306691, 8943050
IL12B: listed by ConnectomeDB2025; inferred from the human pair; PMID 11086056, 9498755

Receptor: IL12RB2